serine racemization

Organism: Tarenaya hassleriana
Source: SpiderflowerCyc enzyme list, placed on PMN pathways by enzyme name (computationally predicted pathway/genome database)

Identifier: PWY-8140
Pathway class: Other Amino Acid Biosynthesis
Evidence in the reference record: experimental

Reaction steps:
1. L-serine <=> D-serine (EC 5.1.1.10, 5.1.1.18; 5.1.1.18-RXN)
   enzyme: serine racemase, encoded by LOC104806384

Genes (1): LOC104806384
